Glycerol degradation via glycerol kinase pathway in Bipolaris zeicola 26-R-13

Class: Polyol metabolism. Proteins placed by automatic annotation (unreviewed entries).

Other members. Genes: COCCADRAFT_85322 (W6YPS9)
